Lipoprotein biosynthesis (signal peptide cleavage) in Lysinibacillus telephonicus

Class: Protein modification. Proteins placed by automatic annotation (unreviewed entries).

Other members. Genes: lspA (EKG35_03060, A0A3S0JYT3)
